Siroheme biosynthesis in Gynuella sunshinyii YC6258

Class: Porphyrin-containing compound metabolism. Proteins placed by automatic annotation (unreviewed entries).

Sub-pathway: precorrin-2 from uroporphyrinogen III
Step 1 of 1: uroporphyrinogen-III C-methyltransferase (EC 2.1.1.107); sirohydrochlorin ferrochelatase (EC 4.99.1.4); precorrin-2 dehydrogenase (EC 1.3.1.76). Genes: cysG (YC6258_03755, A0A0C5VNC6)
  uroporphyrinogen III + 2 S-adenosyl-L-methionine = precorrin-2 + 2 S-adenosyl-L-homocysteine + H(+) [RHEA:32459]
  siroheme + 2 H(+) = sirohydrochlorin + Fe(2+) [RHEA:24360]
  precorrin-2 + NAD(+) = sirohydrochlorin + NADH + 2 H(+) [RHEA:15613]
